Gluconeogenesis in Jeotgalibaca porci

Class: Carbohydrate biosynthesis. Proteins placed by automatic annotation (unreviewed entries).

Member: fructose-bisphosphatase (EC 3.1.3.11). Genes: fbp (G7058_01770, A0A6G7WKA3)
  beta-D-fructose 1,6-bisphosphate + H2O = beta-D-fructose 6-phosphate + phosphate [RHEA:11064]
Member: glucose-6-phosphate isomerase (EC 5.3.1.9). Genes: pgi (G7058_01305, A0A6G7WEY4)
  alpha-D-glucose 6-phosphate = beta-D-fructose 6-phosphate [RHEA:11816]
Member: triose-phosphate isomerase (EC 5.3.1.1). Genes: tpiA (G7058_01820, A0A6G7WF30)
  D-glyceraldehyde 3-phosphate = dihydroxyacetone phosphate [RHEA:18585]
Member: phosphoenolpyruvate carboxykinase (ATP) (EC 4.1.1.49). Genes: G7058_11255 (A0A6G7WK58)
  oxaloacetate + ATP = phosphoenolpyruvate + ADP + CO2 [RHEA:18617]
Member: L-serine ammonia-lyase (EC 4.3.1.17). Genes: G7058_09980 (A0A6G7WJC8)
  L-serine = pyruvate + NH4(+) [RHEA:19169]
